Organism: Pseudomonas brassicacearum. Proteins placed by automatic annotation (unreviewed entries).

Sub-pathway: pyridoxine 5'-phosphate from D-erythrose 4-phosphate
Step 2 of 5: 4-phosphoerythronate dehydrogenase (EC 1.1.1.290). Genes: pdxB (BK659_13680, A0A423H6Q2), pdxB (BK660_16720, A0A423I5J0)
  4-phospho-D-erythronate + NAD(+) = (R)-3-hydroxy-2-oxo-4-phosphooxybutanoate + NADH + H(+) [RHEA:18829]
Step 3 of 5: phosphoserine transaminase (EC 2.6.1.52). Genes: serC (BK660_06665, A0A423ID79)
  O-phospho-L-serine + 2-oxoglutarate = 3-phosphooxypyruvate + L-glutamate [RHEA:14329]
  4-(phosphooxy)-L-threonine + 2-oxoglutarate = (R)-3-hydroxy-2-oxo-4-phosphooxybutanoate + L-glutamate [RHEA:16573]
Step 3 of 5: phosphoserine transaminase (EC 2.6.1.52). Genes: serC (BK659_20780, A0A423H3G3)
  4-(phosphooxy)-L-threonine + 2-oxoglutarate = (R)-3-hydroxy-2-oxo-4-phosphooxybutanoate + L-glutamate [RHEA:16573]
  O-phospho-L-serine + 2-oxoglutarate = 3-phosphooxypyruvate + L-glutamate [RHEA:14329]
Step 4 of 5: 4-hydroxythreonine-4-phosphate dehydrogenase (EC 1.1.1.262). Genes: pdxA (BK659_05230, A0A423HBA0), pdxA (BK660_09065, A0A423I9K6)
  4-(phosphooxy)-L-threonine + NAD(+) = 3-amino-2-oxopropyl phosphate + CO2 + NADH [RHEA:32275]
Step 5 of 5: pyridoxine 5'-phosphate synthase (EC 2.6.99.2). Genes: pdxJ (BK659_25895, A0A423GWB9), pdxJ (BK660_12445, A0A423I319)
  3-amino-2-oxopropyl phosphate + 1-deoxy-D-xylulose 5-phosphate = pyridoxine 5'-phosphate + phosphate + 2 H2O + H(+) [RHEA:15265]

Pathway: pyridoxine 5'-phosphate biosynthesis (cofactor biosynthesis) in Pseudomonas brassicacearum.
